2-deoxy-D-ribose 1-phosphate degradation in Cellulomonas cellasea

Class: Carbohydrate degradation. Proteins placed by automatic annotation (unreviewed entries).

Sub-pathway: D-glyceraldehyde 3-phosphate and acetaldehyde from 2-deoxy-alpha-D-ribose 1-phosphate
Step 2 of 2: deoxyribose-phosphate aldolase (EC 4.1.2.4). Genes: deoC (CCE01nite_34990, A0A4Y3L324)
  2-deoxy-D-ribose 5-phosphate = D-glyceraldehyde 3-phosphate + acetaldehyde [RHEA:12821]
